Thiamine diphosphate biosynthesis in Streptomyces cinnamoneus

Class: Cofactor biosynthesis. Proteins placed by automatic annotation (unreviewed entries).

Sub-pathway: 4-amino-2-methyl-5-diphosphomethylpyrimidine from 5-amino-1-(5-phospho-D-ribosyl)imidazole
Step 2 of 3: hydroxymethylpyrimidine kinase (EC 2.7.1.49); phosphooxymethylpyrimidine kinase (EC 2.7.4.7). Genes: thiD (BLA24_23465, A0A2G1XCW0)
  4-amino-5-hydroxymethyl-2-methylpyrimidine + ATP = 4-amino-2-methyl-5-(phosphooxymethyl)pyrimidine + ADP + H(+) [RHEA:23096]
  4-amino-2-methyl-5-(phosphooxymethyl)pyrimidine + ATP = 4-amino-2-methyl-5-(diphosphooxymethyl)pyrimidine + ADP [RHEA:19893]

Sub-pathway: thiamine phosphate from 4-amino-2-methyl-5-diphosphomethylpyrimidine and 4-methyl-5-(2-phosphoethyl)-thiazole
Step 1 of 1: thiamine phosphate synthase (EC 2.5.1.3). Genes: thiE (BLA24_00850, A0A2G1XQL6)
  4-methyl-5-(2-phosphooxyethyl)-thiazole + 4-amino-2-methyl-5-(diphosphooxymethyl)pyrimidine + H(+) = thiamine phosphate + diphosphate [RHEA:22328]
  2-[(2R,5Z)-2-carboxy-4-methylthiazol-5(2H)-ylidene]ethyl phosphate + 4-amino-2-methyl-5-(diphosphooxymethyl)pyrimidine + 2 H(+) = thiamine phosphate + CO2 + diphosphate [RHEA:47844]
  2-(2-carboxy-4-methylthiazol-5-yl)ethyl phosphate + 4-amino-2-methyl-5-(diphosphooxymethyl)pyrimidine + 2 H(+) = thiamine phosphate + CO2 + diphosphate [RHEA:47848]

Sub-pathway: thiamine diphosphate from thiamine phosphate
Step 1 of 1: thiamine-phosphate kinase (EC 2.7.4.16). Genes: thiL (BLA24_23470, A0A2G1XCT8)
  thiamine phosphate + ATP = thiamine diphosphate + ADP [RHEA:15913]

Not placed at a step:
Member: glycine oxidase (EC 1.4.3.19). Genes: thiO (BLA24_00865, A0A2G1XQJ3)
  glycine + O2 + H2O = glyoxylate + H2O2 + NH4(+) [RHEA:11532]
Member: phosphomethylpyrimidine synthase (EC 4.1.99.17). Genes: thiC (BLA24_17700, A0A2G1XHG1)
  5-amino-1-(5-phospho-beta-D-ribosyl)imidazole + S-adenosyl-L-methionine = 4-amino-2-methyl-5-(phosphooxymethyl)pyrimidine + CO + 5'-deoxyadenosine + formate + L-methionine + 3 H(+) [RHEA:24840]
Member: thiazole synthase (EC 2.8.1.10). Genes: thiG (BLA24_00875, A0A2G1XQJ7)
  [ThiS sulfur-carrier protein]-C-terminal-Gly-aminoethanethioate + 2-iminoacetate + 1-deoxy-D-xylulose 5-phosphate = [ThiS sulfur-carrier protein]-C-terminal Gly-Gly + 2-[(2R,5Z)-2-carboxy-4-methylthiazol-5(2H)-ylidene]ethyl phosphate + 2 H2O + H(+) [RHEA:26297]
